MapMan bin: Chromatin organisation > nucleosome remodeling > INO80 chromatin remodeling complex > component IES6
Species: Selaginella moellendorffii
Database: MapMan bin assignment (PLAZA 5.0)
Identifier: 12.4.3.4
Parent bin: Chromatin organisation > nucleosome remodeling > INO80 chromatin remodeling complex

Genes assigned to this bin (2):
- SMO230G0118
- SMO367G0732
